cholesterol biosynthesis (plants, early side-chain reductase)

Organism: Camellia sinensis
Source: TeaCyc enzyme list, placed on PMN pathways by enzyme name (computationally predicted pathway/genome database)

Identifier: PWY18C3-1
Pathway class: Sterol Biosynthesis
Linked pathways: cycloartenol -> cycloartenol biosynthesis; cholesterol -> solasodine and soladulcidine biosynthesis
Expected taxonomic range: Viridiplantae
Expected taxonomic range: Viridiplantae
References: PMID 4207200, 10852933, 25556315, 11393511, 20935049, 11125077, 11519011, 12692338, 12226510, 23717318, 17157337, 16298403, 23788733, 22180624, 17090106, 23473422, 21902244, 26671544, 26276843, 8031136, 21147141, 26876023, 28005066, 25217510

Summary (from the reference record of this pathway):
Until recently the biosynthesis of cholesterol in plants was poorly understood and only a few enzymes involved in this pathway had been characterized [PMID 25217510]. On the other hand, this pathway has been elucidated in much more detail in animals (see for instance superpathway of cholesterol biosynthesis) [PMID 21902244]. Cholesterol has been found in plants at much lower concentrations than in animals, i.e. 1-2% of the total sterols but can accumulate to significant higher levels in Solanaceae. The more prominent sterols in plants, which have been investigated in more detail are the phytosterols (C24-alkylsterols), (see phytosterol biosynthesis (plants)). The observation that cholesterol level and steroidal glycoalkaloid biosynthesis in potato appeared to be connected confirmed previous results and laid the foundation to studies that implicated the involvement of cholesterol in the biosynthesis of steroidal glycoalkaloids [PMID 23473422]. Because of their adverse effects in human diet steroidal glycoalkaloids are considered a health threat [PMID 17090106], a fact which in view of the advantageous pharmaceutical properties of steroidal glycoalkaloids resulted in considerable efforts to elucidate the underlying pathways of cholesterol, α-tomatine in tomato (see solasodine and soladulcidine biosynthesis, α-tomatine biosynthesis) [PMID 22180624, 23788733] and α-chaconine and α-solanine in potato (see α-solanine/α-chaconine biosynthesis) [PMID 16298403, 17157337]. Furthermore, cholesterol is an important component of membranes and protective surface layers and gives rise to phytoecdysteroids [PMID 11393511, 25556315]. The finding that cholesterol is usually present in plants in only diminutive amounts but rises to significant higher levels in members of the Solaneceae family suggests that the biosynthesis of cholesterol in those species might be distinct from that of other plants. For instance, in Nicotiana benthamiana the level of cholesterol reaches up to 12% of the total sterols in this plant [PMID 26671544]. The cholesterol biosynthetic pathway is the gateway to various steroids and vitamins, e.g. vitamin D3 (see vitamin D3 biosynthesis) [PMID 23717318]. Metabolic intermediates such as cycloartenol and desmosterol are branching points that either give way to plant C-24 alkylsterols (see phytosterol biosynthesis (plants)) or cholesterol. That depends on the activity of basically two enzymes competing for those substrates, i.e. the sterol C-24 methyltransferase 1 which steers the flux of carbon towards C-24 alkylsterols and in doing so lowers cholesterol biosynthesis [PMID 10852933, 12226510, 12692338] and the sterol side chain reductase (SSR2) which has been shown to form respective precursor and cholesterol by reducing the side chain of cycloartenol and desmosterol [PMID 25217510]. Using the human 24-dehydrocholesterol reductase (DHCR24) [PMID 11519011] as probe and performing an blast against the potato unigene database [PMID 11125077] and the tomato database [PMID 20935049] resulted in the identification of cDNA's (SSR2s) which encoded sterol side chain reductases in potato and tomato able to carry out the reduction of cycloartenol to form cycloartanol and desmosterol to yield cholesterol, respectively [PMID 25217510]. The SSR2 cDNA of tomato was then used in a similar fashion to identify the entire set of cholesterogenesis genes in Solanum lycopersicum and Nicotiana benthamiana, and translating this information into the reaction sequence required for the biosynthesis of cholesterol in plants [PMID 28005066, 26876023]. It was found that the catalyzing proteins of this pathway often are promiscuous and are active in related pathways such as phytosterol biosynthesis (plants) as well. This is in accordance with the evolutionary 'patchwork' hypothesis, proposing that ancestral enzymes with low substrate specificity develop narrower specificities through duplication and diversification over time, which eventually result in the genesis of new pathways with enzymes of new catalytic properties [PMID 4207200, 26276843]. This is exemplified by the C4-demethylation complex formed by sterol methyl oxidases (SMO's), 3β-hydroxysteroid dehydrogenase/C4-decarboxylase (3βHSD), and 3-oxosteroid reductase (SDR) [PMID 8031136, 21902244, 21147141]. In the cholesterol biosynthesis (plants) the tomato and Nicotiana benthamiana SMO3 and 4 encoded proteins have been found to be specific for this pathway, whereas the SMO1 and 2 encoded proteins are catalyzing reactions in the phytosterol biosynthesis (plants). Since both groups of SMO's are in a multi-enzyme complex with the promiscuous 3βHSD and SDR encoded proteins, the specificity of the SMO's determines in what pathway, cholesterol biosynthesis (plants) or phytosterol biosynthesis (plants), those enzyme complexes operate [PMID 28005066, 26876023].

Steps:
1. cycloartenol + NADPH + H+ => 24(25)-dihydrocycloartenol + NADP+ (EC 1.3.1.72; RXN-4282)
   no enzyme is linked to this step in the database
2. 24(25)-dihydrocycloartenol + 6 ferrocytochrome b5 + 3 dioxygen + 5 H+ => (3β,9β)-4α-demethyl-4α-carboxy-9,19-cyclolanost-3-ol + 6 ferricytochrome b5 + 4 H2O (EC 1.14.18.9; RXN-20433)
   no enzyme is linked to this step in the database
3. (3β,9β)-4α-demethyl-4α-carboxy-9,19-cyclolanost-3-ol + NAD+ => 31-norcycloartanone + NADH + CO2 (EC 1.1.1.418; RXN-20434)
   no enzyme is linked to this step in the database
4. 31-norcycloartanone + NADPH + H+ => 31-norcycloartanol + NADP+ (EC 1.1.1.270; RXN-20435)
   no enzyme is linked to this step in the database
5. 31-norcycloartanol => 4α,14α-dimethyl-cholesta-8-enol (EC 5.5.1.9; RXN-20436)
   no enzyme is linked to this step in the database
6. 4α,14α-dimethyl-cholesta-8-enol + 3 dioxygen + 3 reduced [NADPH-hemoprotein reductase] => 4α-methyl-cholesta-8,14-dienol + formate + 4 H2O + 3 oxidized [NADPH-hemoprotein reductase] + H+ (EC 1.14.14.154; RXN-20438)
   no enzyme is linked to this step in the database
7. 4α-methyl-cholesta-8,14-dienol + NADPH + H+ => 4α-methyl-cholesta-8-enol + NADP+ (EC 1.3.1.70; RXN-20439)
   no enzyme is linked to this step in the database
8. 4α-methyl-cholesta-8-enol <=> 4α-methyl-5α-cholest-7-en-3β-ol (EC 5.3.3.5; RXN-4286)
   no enzyme is linked to this step in the database
9. 4α-methyl-5α-cholest-7-en-3β-ol + 6 ferrocytochrome b5 + 3 dioxygen + 5 H+ => 4α-carboxy-5α-cholest-7-en-3β-ol + 6 ferricytochrome b5 + 4 H2O (EC 1.14.18.M9; RXN-20440)
   no enzyme is linked to this step in the database
10. 4α-carboxy-5α-cholest-7-en-3β-ol + NAD+ => lathosterone + NADH + CO2 (EC 1.1.1.418; RXN-20441)
   no enzyme is linked to this step in the database
11. lathosterone + NADPH + H+ => lathosterol + NADP+ (EC 1.1.1.270; RXN-20442)
   no enzyme is linked to this step in the database
12. lathosterol + 2 ferrocytochrome b5 + dioxygen + 2 H+ => 7-dehydrocholesterol + 2 ferricytochrome b5 + 2 H2O (EC 1.14.19.20; 1.14.21.6-RXN)
   no enzyme is linked to this step in the database
13. 7-dehydrocholesterol + NADPH + H+ => cholesterol + NADP+ (EC 1.3.1.21; RXN66-323)
   enzyme: 7-dehydrocholesterol reductase, encoded by CSS0020822, CSS0000550

Genes (2): CSS0020822, CSS0000550
